Glycolysis / Gluconeogenesis in Paracoccidioides brasiliensis (strain ATCC MYA-826 / Pb01)
Subsystem of Path2Models BMID000000142134, a genome-scale metabolic model of Paracoccidioides brasiliensis (strain ATCC MYA-826 / Pb01). It holds 40 reactions and 38 genes.
The model assigns no subsystems; reactions are grouped by the KEGG pathway of their KEGG reaction, so a group may be only a fragment of its pathway. Arrows are two-way because the pipeline did not curate directions.

reaction | equation | compartment | EC | gene rule | PMID
D-fructose-1,6-bisphosphate D-glyceraldehyde-3-phosphate-lyase (glycerone-phosphate-forming) | D-fructofuranose 1,6-bisphosphate(4-) ⇌ D-glyceraldehyde 3-phosphate + glycerone phosphate | intracellular | 4.1.2.13 | PAAG_01995 or PAAG_06104 | -
D-glyceraldehyde-3-phosphate:NAD+ oxidoreductase (phosphorylating) | H(+) + NADH(2-) + 3-phosphonato-D-glyceroyl phosphate(4-) ⇌ D-glyceraldehyde 3-phosphate + NAD(+) + phosphate | intracellular | 1.2.1.12, 1.2.1.13, 1.2.1.59 | PAAG_08468 | -
D-glyceraldehyde-3-phosphate aldose-ketose-isomerase | glycerone phosphate ⇌ D-glyceraldehyde 3-phosphate | intracellular | 5.3.1.1 | PAAG_02585 or PAAG_06460 | -
D-glyceraldehyde-3-phosphate:NADP+ oxidoreductase (phosphorylating) | H(+) + 3-phosphonato-D-glyceroyl phosphate(4-) + NADPH ⇌ NADP(+) + D-glyceraldehyde 3-phosphate + phosphate | intracellular | 1.2.1.13, 1.2.1.59 | PAAG_08468 | -
Acetaldehyde:NADP+ oxidoreductase | H2O + NADP(+) + acetaldehyde ⇌ 2 H(+) + acetate + NADPH | intracellular | 1.2.1.3, 1.2.1.4, 1.2.1.5 | PAAG_05249 | -
Acetaldehyde:NAD+ oxidoreductase | H2O + acetaldehyde + NAD(+) ⇌ 2 H(+) + NADH(2-) + acetate | intracellular | 1.17.1.4, 1.2.1.18, 1.2.1.19, 1.2.1.21, 1.2.1.22, 1.2.1.24, 1.2.1.28, 1.2.1.3, 1.2.1.31, 1.2.1.32, 1.2.1.36, 1.2.1.39, 1.2.1.41, 1.2.1.46, 1.2.1.47, 1.2.1.48, 1.2.1.5, 1.2.1.69, 1.2.1.8, 1.5.1.12 | PAAG_05249 | -
Acetate:CoA ligase (AMP-forming) | diphosphate(3-) + AMP + acetyl-CoA(4-) ⇌ CoA + acetate + ATP | intracellular | 6.2.1.1 | PAAG_02653 | -
Acetate:CoA ligase (ADP-forming) | CoA + acetate + ATP ⇌ acetyl-CoA(4-) + ADP + phosphate | intracellular | 6.2.1.13 | PAAG_02653 | -
acetyl-CoA:enzyme N6-(dihydrolipoyl)lysine S-acetyltransferase | dihydrolipoylprotein + acetyl-CoA(4-) ⇌ CoA + [Dihydrolipoyllysine-residue acetyltransferase] S-acetyldihydrolipoyllysine | intracellular | 2.3.1.12 | PAAG_00050 or PAAG_01534 or PAAG_03330 or PAAG_08295 | -
R03270 | H(+) + [Dihydrolipoyllysine-residue acetyltransferase] S-acetyldihydrolipoyllysine + Thiamine diphosphate ⇌ 2-Hydroxyethyl-ThPP + Enzyme N6-(lipoyl)lysine | intracellular | 1.2.4.1 | PAAG_01534 or PAAG_08295 or PAAG_00050 or PAAG_03330 | -
pyruvate:thiamin diphosphate acetaldehydetransferase (decarboxylating) | H(+) + H(+) + pyruvate + Thiamine diphosphate ⇌ CO(2) + 2-Hydroxyethyl-ThPP | intracellular | 1.2.4.1, 2.2.1.6, 4.1.1.1 | PAAG_01534 or PAAG_08295 or PAAG_01882 or PAAG_07605 or PAAG_00050 or PAAG_03330 | -
ATP:oxaloacetate carboxy-lyase (transphosphorylating;phosphoenolpyruvate-forming) | CO(2) + ADP + phosphoenolpyruvate ⇌ ATP + oxaloacetate | intracellular | 4.1.1.49 | PAAG_08203 | -
GTP:oxaloacetate carboxy-lyase (adding GTP;phosphoenolpyruvate-forming) | H(+) + oxaloacetate + GTP ⇌ CO(2) + GDP(2-) + phosphoenolpyruvate | intracellular | 4.1.1.32 | PAAG_08203 | -
pyruvate:ferredoxin 2-oxidoreductase (CoA-acetylating) | H(+) + CO(2) + reduced ferredoxin + acetyl-CoA(4-) ⇌ CoA + oxidized ferredoxin + pyruvate | intracellular | 1.2.7.-, 1.2.7.1 | PAAG_00050 or PAAG_01534 or PAAG_03330 or PAAG_08295 | -
ATP:pyruvate 2-O-phosphotransferase | pyruvate + ATP ⇌ H(+) + ADP + phosphoenolpyruvate | intracellular | 2.7.1.40 | PAAG_06380 or PAAG_04291 | -
2-phospho-D-glycerate hydro-lyase (phosphoenolpyruvate-forming) | H2O + phosphoenolpyruvate ⇌ 2-phospho-D-glycerate | intracellular | 4.2.1.11 | PAAG_00771 | -
2-Phospho-D-glycerate 2,3-phosphomutase | 3-phospho-D-glycerate ⇌ 2-phospho-D-glycerate | intracellular | 5.4.2.1, 5.4.2.4 | PAAG_04516 or PAAG_07410 | -
ITP:oxaloacetate carboxy-lyase (adding ITP; phosphoenolpyruvate-forming) | H(+) + CO(2) + phosphoenolpyruvate + IDP ⇌ ITP(3-) + oxaloacetate | intracellular | 4.1.1.32, 4.1.1.49 | PAAG_08203 | -
(S)-Lactate:NAD+ oxidoreductase | H(+) + NADH(2-) + pyruvate ⇌ (S)-lactate + NAD(+) | intracellular | 1.1.1.27 | PAAG_01603 or PAAG_07586 | -
ethanol:NAD+ oxidoreductase | H(+) + NADH(2-) + acetaldehyde ⇌ ethanol + NAD(+) | intracellular | 1.1.1.1, 1.1.1.6, 1.1.1.71, 1.1.1.78 | PAAG_00403 | -
Ethanol:NADP+ oxidoreductase | H(+) + NADPH + acetaldehyde ⇌ ethanol + NADP(+) | intracellular | 1.1.1.1, 1.1.1.184, 1.1.1.191, 1.1.1.2, 1.1.1.21, 1.1.1.215, 1.1.1.263, 1.1.1.265, 1.1.1.283, 1.1.1.71, 1.1.1.72, 1.1.1.79, 1.1.1.91 | PAAG_00403 | -
ethanol:cytochrome c oxidoreductase | 2 H(+) + 2 ferrocytochrome c + acetaldehyde ⇌ 2 ferricytochrome c + ethanol | intracellular | 1.1.2.8 | PAAG_00403 | -
ethanol:cytochrome c oxidoreductase | 2 H(+) + 2 a reduced cytochrome cL + acetaldehyde ⇌ ethanol + 2 Cytochrome cL | intracellular | 1.1.2.7 | PAAG_00403 | -
enzyme N6-(dihydrolipoyl)lysine:NAD+ oxidoreductase | H(+) + NADH(2-) + Enzyme N6-(lipoyl)lysine ⇌ dihydrolipoylprotein + NAD(+) | intracellular | 1.8.1.4 | PAAG_03330 or PAAG_02732 or PAAG_08915 or PAAG_01194 or PAAG_01310 or PAAG_02769 or PAAG_00050 or PAAG_01534 or PAAG_08295 | -
ATP:D-fructose-6-phosphate 1-phosphotransferase | H(+) + D-fructofuranose 1,6-bisphosphate(4-) + ADP ⇌ ATP + beta-D-fructofuranose 6-phosphate(2-) | intracellular | 2.7.1.11 | PAAG_01583 or PAAG_02682 | -
D-Fructose-1,6-bisphosphate 1-phosphohydrolase | H2O + D-fructofuranose 1,6-bisphosphate(4-) ⇌ beta-D-fructofuranose 6-phosphate(2-) + phosphate | intracellular | 3.1.3.11 | PAAG_02682 or PAAG_01583 | -
alpha-D-Glucose 6-phosphate ketol-isomerase | beta-D-fructofuranose 6-phosphate(2-) ⇌ alpha-D-glucose 6-phosphate(2-) | intracellular | 5.3.1.9 | PAAG_06526 | -
alpha-D-Glucose 1-phosphate 1,6-phosphomutase | alpha-D-glucose 6-phosphate(2-) ⇌ alpha-D-glucose 1-phosphate(2-) | intracellular | 5.4.2.10, 5.4.2.2, 5.4.2.5, 5.4.2.6, 5.4.2.8 | PAAG_03331 | -
alpha-D-Glucose 6-phosphate ketol-isomerase | alpha-D-glucose 6-phosphate(2-) ⇌ beta-D-glucose 6-phosphate(2-) | intracellular | 5.1.3.15, 5.3.1.9 | PAAG_06526 or PAAG_03243 | -
D-glucose-6-phosphate aldose-ketose-isomerase | beta-D-fructofuranose 6-phosphate(2-) ⇌ beta-D-glucose 6-phosphate(2-) | intracellular | 5.3.1.9 | PAAG_06526 | -
ATP:beta-D-glucose 6-phosphotransferase | H(+) + beta-D-glucose 6-phosphate(2-) + ADP ⇌ beta-D-glucose + ATP | intracellular | 2.7.1.1, 2.7.1.2 | PAAG_01015 or PAAG_01377 or PAAG_06172 | -
D-glucose 1-epimerase | beta-D-glucose ⇌ alpha-D-glucose | intracellular | 5.1.3.3 | PAAG_02103 or PAAG_06057 | -
ATP:alpha-D-glucose 6-phosphotransferase | H(+) + alpha-D-glucose 6-phosphate(2-) + ADP ⇌ ATP + alpha-D-glucose | intracellular | 2.7.1.1, 2.7.1.2 | PAAG_01015 or PAAG_01377 or PAAG_06172 | -
alpha-D-Glucose 6-phosphate phosphohydrolase | H2O + alpha-D-glucose 6-phosphate(2-) ⇌ phosphate + alpha-D-glucose | intracellular | 3.1.3.9 | PAAG_01015 or PAAG_01377 or PAAG_06172 | -
Polyphosphate:D-glucose 6-phosphotransferase | an oligophosphate + alpha-D-glucose ⇌ an oligophosphate + alpha-D-glucose 6-phosphate(2-) | intracellular | 2.7.1.63 | PAAG_01015 or PAAG_01377 or PAAG_06172 | -
Polyphosphate:D-glucose 6-phosphotransferase | beta-D-glucose + an oligophosphate ⇌ an oligophosphate + beta-D-glucose 6-phosphate(2-) | intracellular | 2.7.1.63 | PAAG_01015 or PAAG_01377 or PAAG_06172 | -
ADP:D-glucose 6-phosphotransferase | H(+) + AMP + beta-D-glucose 6-phosphate(2-) ⇌ beta-D-glucose + ADP | intracellular | 2.7.1.147 | PAAG_01015 or PAAG_01377 or PAAG_06172 | -
ADP:D-glucose 6-phosphotransferase | H(+) + AMP + alpha-D-glucose 6-phosphate(2-) ⇌ ADP + alpha-D-glucose | intracellular | 2.7.1.147 | PAAG_01015 or PAAG_01377 or PAAG_06172 | -
ADP:D-fructose-6-phosphate 1-phosphotransferase | H(+) + AMP + D-fructofuranose 1,6-bisphosphate(4-) ⇌ ADP + beta-D-fructofuranose 6-phosphate(2-) | intracellular | 2.7.1.146 | PAAG_01583 or PAAG_02682 | -
ATP:3-phospho-D-glycerate 1-phosphotransferase | 3-phosphonato-D-glyceroyl phosphate(4-) + ADP ⇌ 3-phospho-D-glycerate + ATP | intracellular | 2.7.2.3 | PAAG_02869 | -